# RNA processing > RNA modification > N6-threonylcarbamoylation > mitochondrial tRNA threonylcarbamoyl transferase

Organism: Sorghum bicolor
Source: MapMan bin assignment (PLAZA 5.0)

Genes assigned to this bin (1):
- LOC8078160 (probable tRNA N6-adenosine threonylcarbamoyltransferase, mitochondrial)

Identifier: 16.5.2.3
Parent bin: RNA processing > RNA modification > N6-threonylcarbamoylation
